# DNA damage response > base excision repair (BER) > flap structure-specific endonuclease (FEN1)

Organism: Digitaria exilis
Source: MapMan bin assignment (PLAZA 5.0)

Genes assigned to this bin (4):
Dexi3A01G0017740 Dexi3B01G0018150 Dexi9A01G0002500 Dexi9B01G0002250

Identifier: 14.5.8
Parent bin: DNA damage response > base excision repair (BER)
